Cell cycle organisation > DNA replication > preinitiation > MCM replicative DNA helicase complex > associated component ETG1
Chenopodium quinoa, MapMan bin assignment (PLAZA 5.0)

Identifier: 13.2.1.2.7
Parent bin: Cell cycle organisation > DNA replication > preinitiation > MCM replicative DNA helicase complex

Genes assigned to this bin (2):
- AUR62012360
- AUR62031489
